NAD(+) biosynthesis in Cytospora chrysosperma

Class: Cofactor biosynthesis. Proteins placed by automatic annotation (unreviewed entries).

Sub-pathway: NAD(+) from deamido-NAD(+) (L-Gln route)
Step 1 of 1: NAD(+) synthase (glutamine-hydrolyzing) (EC 6.3.5.1). Genes: VSDG_10057 (A0A423V8W8)
  deamido-NAD(+) + L-glutamine + ATP + H2O = L-glutamate + AMP + diphosphate + NAD(+) + H(+) [RHEA:24384]

Sub-pathway: nicotinate D-ribonucleotide from nicotinate
Step 1 of 1: nicotinate phosphoribosyltransferase (EC 6.3.4.21). Genes: VSDG_09005 (A0A423VCZ7)
  5-phospho-alpha-D-ribose 1-diphosphate + nicotinate + ATP + H2O = nicotinate beta-D-ribonucleotide + ADP + phosphate + diphosphate [RHEA:36163]

Sub-pathway: quinolinate from L-kynurenine
Step 1 of 3: kynurenine 3-monooxygenase (EC 1.14.13.9). Genes: BNA4 (VSDG_08878, A0A423VE98)
  L-kynurenine + NADPH + O2 + H(+) = 3-hydroxy-L-kynurenine + NADP(+) + H2O [RHEA:20545]
Step 2 of 3: kynureninase (EC 3.7.1.3). Genes: BNA5 (VSDG_08368, A0A423VGE0)
  3-hydroxy-L-kynurenine + H2O = 3-hydroxyanthranilate + L-alanine + H(+) [RHEA:25143]
  L-kynurenine + H2O = anthranilate + L-alanine + H(+) [RHEA:16813]
Step 3 of 3: 3-hydroxyanthranilate 3,4-dioxygenase (EC 1.13.11.6). Genes: BNA1 (VSDG_01252, A0A423WJI3)
  3-hydroxyanthranilate + O2 = (2Z,4Z)-2-amino-3-carboxymuconate 6-semialdehyde [RHEA:17953]
